A KEGG organism pathway
Organism: Thiohalobacter thiocyanaticus (Prokaryotes > Bacteria > other Gammaproteobacteria > Thiohalobacter)
The steps and any description are KEGG's general ones. This genome's genes are matched to them by orthology.

Reaction sequence 1 (genes listed for only part of it)
1) D-Glyceraldehyde 3-phosphate + Pyruvate <=> 1-Deoxy-D-xylulose 5-phosphate. Pyruvate + D-Glyceraldehyde 3-phosphate <=> 1-Deoxy-D-xylulose 5-phosphate + CO2 (R05636, EC 2.2.1.7). Catalysed by 1-deoxy-D-xylulose-5-phosphate synthase: FOKN1_1193.
2) 1-Deoxy-D-xylulose 5-phosphate => 2-C-Methyl-D-erythritol 4-phosphate. 2-C-Methyl-D-erythritol 4-phosphate + NADP+ <=> 1-Deoxy-D-xylulose 5-phosphate + NADPH + H+ (R05688, EC 1.1.1.267). Catalysed by 1-deoxy-D-xylulose-5-phosphate reductoisomerase: FOKN1_2074.
3) 2-C-Methyl-D-erythritol 4-phosphate => 4-(Cytidine 5'-diphospho)-2-C-methyl-D-erythritol. 2-C-Methyl-D-erythritol 4-phosphate + CTP <=> 4-(Cytidine 5'-diphospho)-2-C-methyl-D-erythritol + Diphosphate (R05633, EC 2.7.7.60). Catalysed by 2-C-methyl-D-erythritol 4-phosphate cytidylyltransferase: FOKN1_2054.
4) 4-(Cytidine 5'-diphospho)-2-C-methyl-D-erythritol => 2-Phospho-4-(cytidine 5'-diphospho)-2-C-methyl-D-erythritol. 4-(Cytidine 5'-diphospho)-2-C-methyl-D-erythritol + ATP <=> 2-Phospho-4-(cytidine 5'-diphospho)-2-C-methyl-D-erythritol + ADP (R05634, EC 2.7.1.148). Catalysed by 4-diphosphocytidyl-2-C-methyl-D-erythritol kinase: FOKN1_2834.
5) 2-Phospho-4-(cytidine 5'-diphospho)-2-C-methyl-D-erythritol => 2-C-Methyl-D-erythritol 2,4-cyclodiphosphate. 2-Phospho-4-(cytidine 5'-diphospho)-2-C-methyl-D-erythritol <=> 2-C-Methyl-D-erythritol 2,4-cyclodiphosphate + CMP (R05637, EC 4.6.1.12). Catalysed by 2-C-methyl-D-erythritol 2,4-cyclodiphosphate synthase: FOKN1_2053.
6) 2-C-Methyl-D-erythritol 2,4-cyclodiphosphate => 1-Hydroxy-2-methyl-2-butenyl 4-diphosphate. 2-C-Methyl-D-erythritol 2,4-cyclodiphosphate + 2 Reduced ferredoxin <=> 1-Hydroxy-2-methyl-2-butenyl 4-diphosphate + H2O + 2 Oxidized ferredoxin (R08689, EC 1.17.7.1). Catalysed by (E)-4-hydroxy-3-methylbut-2-enyl-diphosphate synthase: FOKN1_0889. Alternatively: 1-Hydroxy-2-methyl-2-butenyl 4-diphosphate + H2O + Oxidized flavodoxin <=> 2-C-Methyl-D-erythritol 2,4-cyclodiphosphate + Reduced flavodoxin (R10859, EC 1.17.7.3). Catalysed by (E)-4-hydroxy-3-methylbut-2-enyl-diphosphate synthase: FOKN1_0889.
7) 1-Hydroxy-2-methyl-2-butenyl 4-diphosphate => Isopentenyl diphosphate. 1-Hydroxy-2-methyl-2-butenyl 4-diphosphate + 2 Reduced ferredoxin + 2 H+ <=> Isopentenyl diphosphate + 2 Oxidized ferredoxin + H2O (R05884, EC 1.17.7.4). Catalysed by 4-hydroxy-3-methylbut-2-en-1-yl diphosphate reductase: FOKN1_0910.
8) Isopentenyl diphosphate <=> Dimethylallyl diphosphate. Reaction R01123. No gene is listed for this step.

Reaction sequence 2 (genes listed for only part of it)
1) Dimethylallyl diphosphate + Isopentenyl diphosphate => Geranyl diphosphate. Dimethylallyl diphosphate + Isopentenyl diphosphate <=> Diphosphate + Geranyl diphosphate (R01658, EC 2.5.1.1). Catalysed by farnesyl diphosphate synthase: FOKN1_1194.
2) Geranyl diphosphate + Isopentenyl diphosphate => trans,trans-Farnesyl diphosphate. Geranyl diphosphate + Isopentenyl diphosphate <=> Diphosphate + trans,trans-Farnesyl diphosphate (R02003, EC 2.5.1.10). Catalysed by farnesyl diphosphate synthase: FOKN1_1194.
3) trans,trans-Farnesyl diphosphate + Isopentenyl diphosphate => Geranylgeranyl diphosphate. Reaction R02061. No gene is listed for this step.

Further reactions
* Acetyl-CoA <=> Acetoacetyl-CoA. 2 Acetyl-CoA <=> CoA + Acetoacetyl-CoA (R00238, EC 2.3.1.9). Catalysed by acetyl-CoA C-acetyltransferase: FOKN1_1855.
* trans-Anhydromevalonate 5-phosphate => Isopentenyl phosphate. trans-Anhydromevalonate 5-phosphate <=> Isopentenyl phosphate + CO2 (R12895, EC 4.1.1.126). Catalysed by flavin prenyltransferase: FOKN1_0763.
* 1-Hydroxy-2-methyl-2-butenyl 4-diphosphate => Dimethylallyl diphosphate. Dimethylallyl diphosphate + 2 Oxidized ferredoxin + H2O <=> 1-Hydroxy-2-methyl-2-butenyl 4-diphosphate + 2 Reduced ferredoxin + 2 H+ (R08210, EC 1.17.7.4). Catalysed by 4-hydroxy-3-methylbut-2-en-1-yl diphosphate reductase: FOKN1_0910.
* trans,trans-Farnesyl diphosphate => di-trans,poly-cis-Undecaprenyl diphosphate. trans,trans-Farnesyl diphosphate + 8 Isopentenyl diphosphate <=> di-trans,poly-cis-Undecaprenyl diphosphate + 8 Diphosphate (R06447, EC 2.5.1.31). Catalysed by undecaprenyl diphosphate synthase: FOKN1_2076.
* trans,trans-Farnesyl diphosphate => all-trans-Octaprenyl diphosphate. trans,trans-Farnesyl diphosphate + 5 Isopentenyl diphosphate <=> all-trans-Octaprenyl diphosphate + 5 Diphosphate (R09248, EC 2.5.1.90). Catalysed by octaprenyl-diphosphate synthase: FOKN1_0899.
* S-Farnesyl protein => Protein C-terminal S-farnesyl-L-cysteine. S-Farnesyl protein + H2O <=> Protein C-terminal S-farnesyl-L-cysteine + Peptide (R09845, EC 3.4.24.84). Catalysed by STE24 endopeptidase: FOKN1_2384.

This pathway is Terpenoid backbone biosynthesis - Thiohalobacter thiocyanaticus.
KEGG pathway ttc00900
Class: Metabolism > Metabolism of terpenoids and polyketides
